A KEGG organism pathway
Organism: Gordonia mangrovi (Prokaryotes > Bacteria > Actinomycetota > Gordonia)
Derived from the reference map by orthology, which does not show that the pathway is active here.

Interactions and regulation (reference wiring, genes placed by orthology):
- Key: -> activation, -| inhibition, => induced expression, =| repressed expression, --- binding, -+- dissociation, ..> indirect effect, -/- lost interaction, ... state change.
- ptsP -> NWF22_21160 [ptsH] (phosphorylation)
- NWF22_21160 [ptsH] -> NWF22_24160 [bglF]; NWF22_07600 [mtlA] (phosphorylation)
- NWF22_24160 [bglF] is linked to Arbutin 6-phosphate/Salicin 6-phosphate (relation type not given)
- NWF22_07600 [mtlA] is linked to D-Mannitol 1-phosphate (relation type not given)
- NWF22_21160 [ptsH] -> NWF22_21165 [fruA] (phosphorylation)
- NWF22_21170 [fruK] is linked to beta-D-Fructose 1,6-bisphosphate (relation type not given)
- Arbutin/Salicin is linked to NWF22_24160 [bglF] (relation type not given)
- Mannitol is linked to NWF22_07600 [mtlA] (relation type not given)

Genes:
- ptsP (NWF22_21180): phosphoenolpyruvate--protein phosphotransferase [K08483; EC 2.7.3.9]
- NWF22_21160: HPr family phosphocarrier protein [K02784]
- NWF22_24160: glucose PTS transporter subunit IIA [K02757; EC 2.7.1.-]
- NWF22_07600: PTS mannitol transporter subunit IICBA [K02800; EC 2.7.1.197]
- NWF22_21165: fructose-specific PTS transporter subunit EIIC [K02770; EC 2.7.1.202]
- NWF22_21170: 1-phosphofructokinase family hexose kinase [K00882; EC 2.7.1.56]

The pathway described above: Phosphotransferase system (PTS) - Gordonia mangrovi
KEGG pathway gmg02060
Class: Environmental Information Processing > Membrane transport
